NADH dehydrogenase in Chakrabartyella piscis BP5G

Genome GCF_030067835.1 (Clostridia); 1 of 15 orthologous groups present.

- NuoI, Formate hydrogenlyase subunit 6/NADH:ubiquinone oxidoreductase 23 kD subunit (chain I) (COG1143; EC 7.1.1.2): MJY40_RS01680 (WP_317855352.1, 253 aa), MJY40_RS10230 (WP_317854147.1, 1172 aa), MJY40_RS12505 (WP_317854540.1, 56 aa)
Not found in this genome: NuoB (COG0377), NuoD (COG0649), NuoK (COG0713), NuoA (COG0838), NuoJ (COG0839), NuoC (COG0852), NuoH (COG1005), NuoN (COG1007), NuoM (COG1008), NuoL (COG1009), NuoG (COG1034), NuoF (COG1894), NuoE (COG1905), NDUFA12 (COG3761)
